DNA damage response > base excision repair (BER) > uracil repair DNA glycosylase (UNG)
Brassica rapa, MapMan bin assignment (PLAZA 5.0)

Identifier: 14.5.9
Parent bin: DNA damage response > base excision repair (BER)

Genes assigned to this bin (2):
- BraA05t21940Z
- BraA01t03662Z
